Target: MON2
Organism: Homo sapiens
Evidence: text mining, prediction, high-throughput screens or automatic expansion of pathway diagrams; not curated as such by hand
Identifier: Q7Z3U7
Protein name: Protein MON2 homolog

Text-mined or predicted regulation:
- Transcription factors without a cited paper, each regulates transcription of MON2: CTCF, ETS1, FOS, FOXA1, GATA3, HNF4A, RUNX1, SOX2, STAT1, TAL1, TFAP2C [PAZAR, DoRothEA confidence D]; ELF1 [ENCODE-proximal]; NFYB [ReMap, DoRothEA confidence D]; SPI1 [JASPAR, PAZAR, DoRothEA confidence C]